# Acarbose and validamycin biosynthesis - Brachybacterium saurashtrense
KEGG pathway bsau00525
Organism: Brachybacterium saurashtrense (Prokaryotes > Bacteria > Actinomycetota > Brachybacterium)
Derived from the reference map by orthology, which does not show that the pathway is active here.
Class: Metabolism > Biosynthesis of other secondary metabolites

Reactions:
- D-Glucose 1-phosphate => dTDP-glucose. dTTP + D-Glucose 1-phosphate <=> Diphosphate + dTDP-glucose (R02328, EC 2.7.7.24). Catalysed by glucose-1-phosphate thymidylyltransferase: rfbA (DWV08_15320), DWV08_11755.
- dTDP-glucose => dTDP-4-oxo-6-deoxy-D-glucose. dTDP-glucose <=> dTDP-4-oxo-6-deoxy-D-glucose + H2O (R06513, EC 4.2.1.46). Catalysed by dTDP-glucose 4,6-dehydratase: rfbB (DWV08_15325).

Compounds on the reference map, across all species:
D-Glucose 1-phosphate; dTDP-glucose; dTDP-4-amino-4,6-dideoxy-D-glucose; Acarbose; dTDP-4-oxo-6-deoxy-D-glucose; Validamycin A; 2-epi-5-epi-Valiolone; 2-epi-5-epi-Valiolone 7-phosphate; 5-epi-Valiolone 7-phosphate; 5-epi-Valiolone; 2-Keto-5-epi-valiolone; Valienone; Valienone 7-phosphate; Salbostatin; Cetoniacytone A; Validoxylamine A; alpha-D-Sedoheptulopyranose 7-phosphate; Acarbose 7IV-phosphate; 5-epi-Valiolol 7-phosphate; 1-epi-Valienol 7-phosphate; 1,7-Diphospho-1-epi-valienol; NDP-1-epi-valienol 7-phosphate; dTDP-acarviose-7-phosphate; 1-epi-Valienol 1-phosphate; NDP-1-epi-valienol; Salbostatin 6'-phosphate; Validamine 7-phosphate; Validone 7-phosphate; Validoxylamine A 7'-phosphate; 2-Amino-5-epi-valiolone; 2-Aminovalienone; Cetoniacytone B; Validamycin B; Valienol 1-phosphate; GDP-valienol; Valienol 7-phosphate

Related pathways:
- Pentose phosphate pathway; Amino sugar and nucleotide sugar metabolism
